Citric Acid Cycle in Bacillus niameyensis SIT3
Subsystem of EMBL GEMs Bacillus niameyensis SIT3, a genome-scale metabolic model of Bacillus niameyensis SIT3. It holds 12 reactions and 16 genes.
The model file names no subsystems; reactions are grouped by the subsystem or pathway that their identifiers have in BiGG, VMH, KEGG or MetaCyc, so a group may be only a fragment of its pathway.

- Fumarate + H2O <=> L-Malate in the cytosol. Fumarase (EC 4.2.1.2), encoded by WP_062105350.1.
- L-Malate + NAD+ <=> H+ + NADH + Oxaloacetate in the cytosol. Malate dehydrogenase (EC 1.1.1.37), encoded by WP_062104309.1 or WP_062109016.1.
- Acetyl-CoA + H2O + Oxaloacetate => Citrate + CoA + H+ in the cytosol. Citrate synthase (EC 2.3.3.3), encoded by WP_062104307.1.
- Citrate <=> Isocitrate in the cytosol. Aconitase (EC 4.2.1.3), encoded by WP_062104975.1.
- Cis-Aconitate + H2O <=> Isocitrate in the cytosol. Aconitase (half-reaction B, Isocitrate hydro-lyase) (EC 4.2.1.3), no gene assigned.
- Isocitrate + NADP+ <=> 2-Oxoglutarate + CO2 + NADPH in the cytosol. Isocitrate dehydrogenase (NADP) (EC 1.1.1.42), encoded by WP_062104308.1.
- 2-Oxoglutarate + CoA + NAD+ => CO2 + NADH + Succinyl-CoA in the cytosol. 2-Oxogluterate dehydrogenase (EC 2.3.1.61), encoded by WP_062104889.1 and WP_062104890.1 and WP_062105258.1.
- ATP + CoA + Succinate <=> ADP + Phosphate + Succinyl-CoA in the cytosol. Succinyl-CoA synthetase (ADP-forming) (EC 6.2.1.5), encoded by WP_062105088.1 and WP_062105089.1.
- 2-Oxoglutarate + H+ => CO2 + Succinic semialdehyde in the cytosol. 2 oxoglutarate decarboxylase (EC 4.1.1.71), encoded by WP_062109563.1.
- Citrate <=> Cis-Aconitate + H2O in the cytosol. Aconitase (half-reaction A, Citrate hydro-lyase) (EC 4.2.1.3), no gene assigned.
- L-Malate + Ubiquinone-8 => Oxaloacetate + Ubiquinol-8 in the cytosol. Malate dehydrogenase (ubiquinone 8 as acceptor), encoded by WP_062106020.1.
- FADH2 + Fumarate => FAD + Succinate in the cytosol. Succinate dehydrogenase (EC 1.3.5.1), encoded by WP_062104475.1 and WP_062104476.1 and WP_062104477.1.

Genes: WP_062104975.1, WP_062104889.1, WP_062104890.1, WP_062105258.1, WP_062104307.1, WP_062105350.1, WP_062104308.1, WP_062104309.1, WP_062109016.1, WP_062106020.1, WP_062109563.1, WP_062104475.1, WP_062104476.1, WP_062104477.1, WP_062105088.1, WP_062105089.1